Pathway: Base excision repair - Lacipirellula parvula
KEGG pathway lpav03410
Organism: Lacipirellula parvula (Prokaryotes > Bacteria > Planctomycetota > Lacipirellula)
Projected from a reference pathway through KEGG orthologs, so not all of it need apply to this organism.
Class: Genetic Information Processing > Replication and repair

Base excision repair (BER) is the predominant DNA damage repair pathway for the processing of small base lesions, derived from oxidation and alkylation damages. BER is normally defined as DNA repair initiated by lesion-specific DNA glycosylases and completed by either of the two sub-pathways: short-patch BER where only one nucleotide is replaced and long-patch BER where 2-13 nucleotides are replaced. Each sub-pathway of BER relies on the formation of protein complexes that assemble at the site of the DNA lesion and facilitate repair in a coordinated fashion. This process of complex formation appears to provide an increase in specificity and efficiency to the BER pathway, thereby facilitating the maintenance of genome integrity by preventing the accumulation of highly toxic repair intermediates.

Genes
  PLANPX_2303: endonuclease III [K10773; EC 3.2.2.-, 4.2.99.18]
  PLANPX_0533: A/G-specific adenine glycosylase [K03575; EC 3.2.2.31]
  PLANPX_1644: formamidopyrimidine-DNA glycosylase [K10563; EC 3.2.2.23, 4.2.99.18]
  PLANPX_1142: formamidopyrimidine-DNA glycosylase [K05522; EC 3.2.2.-, 4.2.99.18]
  PLANPX_5750: DNA-3-methyladenine glycosylase [K01246; EC 3.2.2.20]
  PLANPX_0639: G/U mismatch-specific uracil DNA glycosylase [K03649; EC 3.2.2.28]
  PLANPX_0396: hypothetical protein [K21929; EC 3.2.2.27]
  PLANPX_0953: uracil-DNA glycosylase [K21929; EC 3.2.2.27]
  PLANPX_3495: hypothetical protein [K01142; EC 3.1.11.2]
  PLANPX_2786: endonuclease IV [K01151; EC 3.1.21.2]
  PLANPX_3190: DNA polymerase I [K02335; EC 2.7.7.7]
  PLANPX_1758: single-stranded-DNA-specific exonuclease RecJ [K07462; EC 3.1.-.-]
  PLANPX_1772: DNA ligase [K01972; EC 6.5.1.2]
